Organism: Sordaria macrospora k-hell. Proteins placed by automatic annotation (unreviewed entries).

Sub-pathway: S-adenosyl-L-methionine from L-methionine
Step 1 of 1: methionine adenosyltransferase (EC 2.5.1.6). Genes: SMAC_04316 (F7W1H4)
  L-methionine + ATP + H2O = S-adenosyl-L-methionine + phosphate + diphosphate [RHEA:21080]

Not placed at a step:
Other members. Genes: SMAC_03246 (F7VTT9)

Pathway: S-adenosyl-L-methionine biosynthesis (amino-acid biosynthesis) in Sordaria macrospora k-hell.
